L-cysteine biosynthesis in Trichoderma harzianum CBS 226.95

Class: Amino-acid biosynthesis. Proteins placed by automatic annotation (unreviewed entries).

Sub-pathway: L-cysteine from L-homocysteine and L-serine
Step 1 of 2: cystathionine beta-synthase (EC 4.2.1.22). Genes: M431DRAFT_76942 (A0A2T4AQC0)
  L-homocysteine + L-serine = L,L-cystathionine + H2O [RHEA:10112]
